Organism: Streptococcus milleri. Proteins placed by automatic annotation (unreviewed entries).

Member: ribonucleoside-diphosphate reductase (EC 1.17.4.1). Genes: nrdF (NCTC11063_01309, A0A380L5C9), nrdE (NCTC11063_01307, A0A380L5H4)
  a 2'-deoxyribonucleoside 5'-diphosphate + [thioredoxin]-disulfide + H2O = a ribonucleoside 5'-diphosphate + [thioredoxin]-dithiol [RHEA:23252]

Pathway: DNA replication (genetic information processing) in Streptococcus milleri.
